Oxidative Phosphorylation in Melaminivora alkalimesophila CY1
Subsystem of EMBL GEMs Melaminivora alkalimesophila CY1, a genome-scale metabolic model of Melaminivora alkalimesophila CY1. It holds 17 reactions and 32 genes.
The model file names no subsystems; reactions are grouped by the subsystem or pathway that their identifiers have in BiGG, VMH, KEGG or MetaCyc, so a group may be only a fragment of its pathway.

1. Cytochrome oxidase bo3 (ubiquinol-8: 2.5 protons)
   2.5 H+ [cytosol] + 0.5 O2 [cytosol] + Ubiquinol-8 [cytosol] => H2O [cytosol] + Ubiquinone-8 [cytosol] + 2.5 H+ [extracellular space]
   Genes: WP_019373049.1 and WP_019373050.1 and WP_040435726.1 and WP_051001397.1

2. Cytochrome oxidase bo3 (ubiquinol-8: 4 protons) (periplasm)
   4 H+ [cytosol] + 0.5 O2 [cytosol] + Ubiquinol-8 [cytosol] => H2O [cytosol] + Ubiquinone-8 [cytosol] + 4 H+ [periplasm]
   Genes: WP_019373049.1 and WP_019373050.1 and WP_040435726.1 and WP_051001397.1

3. Glucose dehydrogenase (ubiquinone-8 as acceptor) (periplasm)
   Ubiquinone-8 [cytosol] + D-Glucose [periplasm] + H2O [periplasm] => Ubiquinol-8 [cytosol] + D-Gluconate [periplasm] + H+ [periplasm]
   Genes: WP_051001509.1

4. L-Lactate dehydrogenase (ubiquinone), EC 1.1.2.3
   L-Lactate + Ubiquinone-8 => Pyruvate + Ubiquinol-8  (cytosol)
   Genes: WP_019374195.1

5. NADPH Quinone Reductase (Ubiquinone-8)
   H+ + NADPH + Ubiquinone-8 => NADP+ + Ubiquinol-8  (cytosol)
   Genes: WP_019373313.1

6. Nitrate reductase (Ubiquinol-8)
   2 H+ [cytosol] + Nitrate [cytosol] + Ubiquinol-8 [cytosol] => H2O [cytosol] + Nitrite [cytosol] + Ubiquinone-8 [cytosol] + 2 H+ [extracellular space]
   Genes: WP_019374790.1 and WP_019374791.1 and WP_019374792.1 and WP_040436815.1

7. Nitrate reductase (Ubiquinol-8) (periplasm)
   2 H+ [cytosol] + Nitrate [cytosol] + Ubiquinol-8 [cytosol] => H2O [cytosol] + Nitrite [cytosol] + Ubiquinone-8 [cytosol] + 2 H+ [periplasm]
   Genes: WP_019374790.1 and WP_019374791.1 and WP_019374792.1 and WP_040436815.1

8. QRr
   H+ + NADPH + Ubiquinone => NADP+ + Ubiquinol  (cytosol)
   Genes: WP_019373297.1

9. Succinate dehydrogenase (irreversible)
   Ubiquinone-8 + Succinate => Fumarate + Ubiquinol-8  (cytosol)
   Genes: WP_019374269.1 and WP_019374270.1 and WP_019374271.1 and WP_019374272.1

10. Thioredoxin reductase (NADPH), EC 1.8.1.9
   H+ + NADPH + Oxidized thioredoxin => NADP+ + Reduced thioredoxin  (cytosol)
   Genes: WP_019372778.1 or WP_019372934.1 or WP_019373855.1 or WP_019374505.1 or WP_019375297.1 or WP_019375418.1 or WP_081501163.1 or (WP_019372778.1 and WP_019372934.1) or (WP_019372934.1 and WP_019374318.1) or (WP_019372934.1 and WP_019374505.1)

11. CYO1b
   0.5 O2 + 2 Ferrocytochrome c C42H53FeN8O6S2 => H2O + 2 Ferricytochrome c  (cytosol)
   Genes: WP_019374867.1 and WP_019374869.1 and WP_019374871.1 and WP_081501079.1

12. CYO1 KT
   2 H+ [cytosol] + Ubiquinol-8 [cytosol] + 2 Ferricytochrome c [cytosol] => Ubiquinone-8 [cytosol] + 2 H+ [periplasm] + 2 Ferrocytochrome c C42H53FeN8O6S2 [cytosol]
   Genes: WP_019374150.1 and WP_019374151.1 and WP_019374152.1

13. L-Lactate dehydrogenase (menaquinone), EC 1.1.2.3
   L-Lactate + Menaquinone 8 => Menaquinol 8 + Pyruvate  (cytosol)
   Genes: WP_019374195.1

14. Nitrate reductase (Menaquinol-8)
   2 H+ [cytosol] + Menaquinol 8 [cytosol] + Nitrate [cytosol] => H2O [cytosol] + Menaquinone 8 [cytosol] + Nitrite [cytosol] + 2 H+ [extracellular space]
   Genes: WP_019374790.1 and WP_019374791.1 and WP_019374792.1 and WP_040436815.1

15. NADH dehydrogenase (menaquinone-8 & 0 protons)
   H+ + Menaquinone 8 + NADH => Menaquinol 8 + NAD+  (cytosol)
   Genes: WP_019373987.1

16. Nitrate reductase (Menaquinol-8) (periplasm)
   2 H+ [cytosol] + Menaquinol 8 [cytosol] + Nitrate [cytosol] => H2O [cytosol] + Menaquinone 8 [cytosol] + Nitrite [cytosol] + 2 H+ [periplasm]
   Genes: WP_019374790.1 and WP_019374791.1 and WP_019374792.1 and WP_040436815.1

17. NADPH Quinone Reductase (Menaquinone-8)
   H+ + Menaquinone 8 + NADPH => Menaquinol 8 + NADP+  (cytosol)
   Genes: WP_019373987.1

Genes: WP_019374867.1, WP_019374869.1, WP_019374871.1, WP_081501079.1, WP_019374150.1, WP_019374151.1, WP_019374152.1, WP_019373049.1, WP_019373050.1, WP_040435726.1, WP_051001397.1, WP_051001509.1, WP_019374195.1, WP_019373987.1, WP_019373313.1, WP_019374790.1, WP_019374791.1, WP_019374792.1, WP_040436815.1, WP_019373297.1, WP_019374269.1, WP_019374270.1, WP_019374271.1, WP_019374272.1, WP_019372778.1, WP_019372934.1, WP_019373855.1, WP_019374505.1, WP_019375297.1, WP_019375418.1, WP_081501163.1, WP_019374318.1